glycine biosynthesis

Organism: Zea mays M37W
Source: MaizeGDB_E2P2_M37W E2P2 pathway table (computationally predicted pathway/genome database)

Reactions in order:
1. L-glutamate + glyoxylate <=> 2-oxoglutarate + glycine (EC 2.6.1.4; GLYCINE-AMINOTRANSFERASE-RXN)
   enzyme: glycine transaminase, encoded by Zm00032ab035630, Zm00032ab121280, Zm00032ab138880, Zm00032ab311200
2. glyoxylate + L-serine <=> glycine + hydroxypyruvate (EC 2.6.1.45; SERINE-GLYOXYLATE-AMINOTRANSFERASE-RXN)
   enzyme: serine--glyoxylate transaminase, encoded by Zm00032ab035630
3. L-threonine <=> glycine + acetaldehyde (EC 4.1.2.48, 4.1.2.5; THREONINE-ALDOLASE-RXN)
   enzyme: low-specificity L-threonine aldolase, encoded by Zm00032ab040880, Zm00032ab080480, Zm00032ab080490, Zm00032ab191830, Zm00032ab409140, Zm00032ab446150
4. L-serine + a tetrahydrofolate <=> glycine + a 5,10-methylenetetrahydrofolate + H2O (EC 2.1.2.1; GLYOHMETRANS-RXN)
   enzyme: glycine hydroxymethyltransferase, encoded by Zm00032ab031280, Zm00032ab058740, Zm00032ab062540, Zm00032ab150080, Zm00032ab165690, Zm00032ab165750, Zm00032ab175210, Zm00032ab253760, Zm00032ab288280, Zm00032ab321710, Zm00032ab360800, Zm00032ab382480

Genes (22): Zm00032ab035630, Zm00032ab121280, Zm00032ab138880, Zm00032ab311200, Zm00032ab040880, Zm00032ab080480, Zm00032ab080490, Zm00032ab191830, Zm00032ab409140, Zm00032ab446150, Zm00032ab031280, Zm00032ab058740, Zm00032ab062540, Zm00032ab150080, Zm00032ab165690, Zm00032ab165750, Zm00032ab175210, Zm00032ab253760, Zm00032ab288280, Zm00032ab321710, Zm00032ab360800, Zm00032ab382480

Identifier: GLYSYN2-PWY
Pathway class: Glycine Biosynthesis
Linked pathways: L-threonine -> L-threonine biosynthesis; L-serine -> L-serine biosynthesis I
Evidence in the reference record: computational

Summary (from the reference record of this pathway):
In plants, glycine can be generated from at least three routes. One involves serine hydroxymethyltransferase. Serine hydroxymethyltransferase catalyzes a reversible reaction, the interconversion of serine and glycine. The reaction equilibrium slightly favors glycine production. In leaves, during photorespiration when the high concentration of glycine is produced, the reaction is driven towards serine biosynthesis. In roots and other non-photorespiratory tissues, the enzyme more likely contributes to glycine biosynthesis. The Arabidopsis genome has at least five predicted serine hydroxymethyltransferase genes. Two of them have mitochondrial targeting signals, and the other three don't have any organelle targeting signals and probably cytosolic[PMID 10806255]. However, their molecular functions and in vivo roles remain to be characterized. Another route of glycine biosynthesis is via threonine aldolase, which converts threonine to glycine and acetaldehyde. There are two genes in Arabidopsis encoding functional threonine aldolase. Knock-out mutants of THA1 have a 50-fold buildup of threonine and a 50% decrease of glycine content in seedlings. Knock-out mutants of THA2 is lethal. The THA2 mutant can be rescued by overproduction of threonine deaminase, another route of threonine degradation, indicating that over-accumulation of threonine rather than the decrease of glycine causes the lethal phenotype. It also indicates that glycine production via the threonine aldolase route is not essential in Arabidopsis[PMID 17172352]. Glycine can also be produced from glyoxylate by glyoxylate aminotransferase. There are at least two distinct types of glyoxylate aminotransferase activities in plants. One has primarily serine:glyoxylate aminotransferase activity, the other exhibits primarily glutamate:glyoxylate aminotransferase activity. In Arabidopsis, a single gene, AGT1, encodes the former enzyme, whereas two genes AOAT1 (GGAT1) and AOAT2 (GGAT2) are responsible for the later enzyme activity. Mutations of AGT1 or AOAT1 indicate that both genes are important for photorespiration in the peroxisome[PMID 11309139, 12631323].
